KBase model GCF_000970285.1: Peptidoglycan biosynthesis
Organism: Methanosarcina horonobensis HB-1 = JCM 15518
5 reactions and 2 genes.
The model file names no subsystems; reactions are grouped by the subsystem or pathway that their identifiers have in BiGG, VMH, KEGG or MetaCyc, so a group may be only a fragment of its pathway.

- ATP + NH3 + Undecaprenyl-diphospho-N-acetylmuramoyl-(N-acetylglucosamine)-L-alanyl-gamma-D-glutamyl-L-lysyl-D-alanyl-D-alanine => ADP + Phosphate + H+ + Undecaprenyl-diphospho-N-acetylmuramoyl-(N-acetylglucosamine)-L-alanyl-D-isoglutaminyl-L-lysyl-D-alanyl-D-alanine in the cytosol. Undecaprenyl-diphospho-N-acetylmuramoyl-(N-acetylglucosamine)-L-alanyl-gamma-D-glutamyl-L-lysyl-D-alanyl-D-alanine:ammonia ligase (ADP-forming) (EC 6.3.5.-), encoded by glnA [MSHOH_RS02300] and MSHOH_RS08365. KEGG R05030.
- H2O + Bactoprenyl diphosphate => Phosphate + 2 H+ + Undecaprenylphosphate in the cytosol. Undecaprenyl-diphosphate phosphohydrolase (EC 3.6.1.27), no gene assigned. KEGG R05627.
- Undecaprenylphosphate + UDP-N-acetylmuramoyl-L-alanyl-D-glutamyl-6-carboxy-L-lysyl-D-alanyl- D-alanine => UMP + Undecaprenyl-diphospho-N-acetylmuramoyl-L-alanyl-D-glutamyl-meso-2-6-diaminopimeloyl-D-alanyl-D-alanine in the cytosol. UDP-N-acetylmuramoyl-L-alanyl-gamma-D-glutamyl-meso-2,6-diaminopimeloyl-D-alanyl-D-alanine:undecaprenyl-phosphate phospho-N-acetylmuramoyl-pentapeptide-transferase (EC 2.7.8.13), no gene assigned. KEGG R05630.
- UDP-N-acetylglucosamine + Undecaprenyl-diphospho-N-acetylmuramoyl-L-alanyl-D-glutamyl-meso-2-6-diaminopimeloyl-D-alanyl-D-alanine => UDP + Undecaprenyl-diphospho-N-acetylmuramoyl--N-acetylglucosamine-L-ala-D-glu-meso-2-6-diaminopimeloyl-D-ala-D-ala in the cytosol. UDP-N-acetyl-D-glucosamine:undecaprenyl-diphospho-N-acetylmuramoyl-L-alanyl-gamma-D-glutamyl-meso-2,6-diaminopimeloyl-D-alanyl-D-alanine 4-beta-N-acetylglucosaminlytransferase (EC 2.4.1.227), no gene assigned. KEGG R05032.
- ATP + NH3 + Undecaprenyl-diphospho-N-acetylmuramoyl--N-acetylglucosamine-L-ala-D-glu-meso-2-6-diaminopimeloyl-D-ala-D-ala => ADP + Phosphate + H+ + Undecaprenyl-diphospho-N-acetylmuramoyl-(N-acetylglucosamine)-L-alanyl-D-glutaminyl-meso-2,6-diaminopimeloyl-D-alanyl-D-alanine in the cytosol. Undecaprenyl-diphospho-N-acetylmuramoyl-(N-acetylglucosamine)- (EC 6.3.1.2), encoded by glnA [MSHOH_RS02300] and MSHOH_RS08365.

Genes: glnA, MSHOH_RS08365